AGORA2 Noviherbaspirillum massiliense JC206: Respiration
Organism: Noviherbaspirillum massiliense JC206
21 reactions and 17 genes.
Reactions are grouped by the subsystem they have in other AGORA2 strains.

1. ATP synthase (four protons for one ATP), periplasmatic (ATPS4pp)
   ADP [cytoplasm] + 4 proton [periplasm] + hydrogenphosphate [cytoplasm] -> ATP [cytoplasm] + Water [cytoplasm] + 3 proton [cytoplasm]

2. cytochrome-c oxidase (2 protons) (CYO1b), EC 1.9.3.1
   2 Ferrocytochrome C + 2 proton + 0.5 O2 -> 2 Ferricytochrome c + Water  (cytoplasm)
   Genes: Noviherbaspirillum_massiliense_JC206.RAST.CDS.2534 or Noviherbaspirillum_massiliense_JC206.RAST.CDS.4054 or Noviherbaspirillum_massiliense_JC206.RAST.CDS.2750 or Noviherbaspirillum_massiliense_JC206.RAST.CDS.2533 or Noviherbaspirillum_massiliense_JC206.RAST.CDS.2535 or Noviherbaspirillum_massiliense_JC206.RAST.CDS.4053 or Noviherbaspirillum_massiliense_JC206.RAST.CDS.1224 or Noviherbaspirillum_massiliense_JC206.RAST.CDS.2749 or Noviherbaspirillum_massiliense_JC206.RAST.CDS.2532 or Noviherbaspirillum_massiliense_JC206.RAST.CDS.2746 or Noviherbaspirillum_massiliense_JC206.RAST.CDS.4052

3. cytochrome-c oxidase (H+/e- = 2), periplasmatic (CYOO3pp)
   2 Ferrocytochrome C [cytoplasm] + 6 proton [cytoplasm] + 0.5 O2 [cytoplasm] -> 2 Ferricytochrome c [cytoplasm] + Water [cytoplasm] + 4 proton [periplasm]

4. cytochrome oxidase bd (ubiquinol-8: 2 protons), periplasmatic (CYTBDpp)
   2 proton [cytoplasm] + 0.5 O2 [cytoplasm] + Ubiquinol-8 [cytoplasm] -> Water [cytoplasm] + 2 proton [periplasm] + Ubiquinone-8 [cytoplasm]

5. FMNH2-dependent monooxygenase (FDMO), EC 1.14.14.5
   Reduced FMN + Isethionic acid + O2 -> FMN + glycolaldehyde + Water + proton + Sulfite  (cytoplasm)
   Genes: Noviherbaspirillum_massiliense_JC206.RAST.CDS.2254

6. FMNH2-dependent monooxygenase (methanesulfonate) (FDMO2), EC 1.14.14.34, 1.14.14.5, 1.14.14.
   Reduced FMN + methanesulfonate + O2 -> formaldehyde + FMN + Water + proton + Sulfite  (cytoplasm)
   Genes: Noviherbaspirillum_massiliense_JC206.RAST.CDS.2254

7. FMNH2-dependent monooxygenase (ethanesulfonate) (FDMO3)
   ethanesulfonate + Reduced FMN + O2 -> Acetaldehyde + FMN + Water + proton + Sulfite  (cytoplasm)
   Genes: Noviherbaspirillum_massiliense_JC206.RAST.CDS.2254

8. FMNH2-dependent monooxygenase (butanesulfonate) (FDMO4), EC 1.14.14.5
   butanesulfonate + Reduced FMN + O2 -> Butanal + FMN + Water + proton + Sulfite  (cytoplasm)
   Genes: Noviherbaspirillum_massiliense_JC206.RAST.CDS.2254

9. FMN-dependent monooxygenase (hexanesulfonate) (FDMO5)
   Reduced FMN + hexanesulfonate + O2 -> FMN + Water + proton + hexanal + Sulfite  (cytoplasm)
   Genes: Noviherbaspirillum_massiliense_JC206.RAST.CDS.2254

10. FMNH2-dependent monooxygenase (sulfoacetate) (FDMO6)
   Reduced FMN + O2 + sulfoacetate -> FMN + glyoxylate + Water + proton + Sulfite  (cytoplasm)
   Genes: Noviherbaspirillum_massiliense_JC206.RAST.CDS.2254

11. ferredoxin oxidoreductase (FRDOr), EC 1.18.1.2
   Reduced ferredoxin + Nicotinamide adenine dinucleotide phosphate <-> Oxidized ferredoxin + proton + Nicotinamide adenine dinucleotide phosphate - reduced  (cytoplasm)
   Genes: Noviherbaspirillum_massiliense_JC206.RAST.CDS.1579

12. hydrogenase (ubiquinone-8: 2 protons), periplasmatic (HYD1pp)
   Hydrogen [cytoplasm] + 2 proton [cytoplasm] + Ubiquinone-8 [cytoplasm] -> 2 proton [periplasm] + Ubiquinol-8 [cytoplasm]

13. NADH dehydrogenase (ubiquinone-8 ) (NADH5), EC 1.6.5.3
   proton + Nicotinamide adenine dinucleotide - reduced + Ubiquinone-8 -> Nicotinamide adenine dinucleotide + Ubiquinol-8  (cytoplasm)
   Genes: Noviherbaspirillum_massiliense_JC206.RAST.CDS.1654

14. NADH dehydrogenase (ubiquinone-8 & 3.5 protons), periplasmatic (NADH6pp)
   4.5 proton [cytoplasm] + Nicotinamide adenine dinucleotide - reduced [cytoplasm] + Ubiquinone-8 [cytoplasm] -> 3.5 proton [periplasm] + Nicotinamide adenine dinucleotide [cytoplasm] + Ubiquinol-8 [cytoplasm]

15. NADH dehydrogenase (demethylmenaquinone-8 & 0 protons) (NADH9), EC 1.6.5.3
   2-Demethylmenaquinone 8 + proton + Nicotinamide adenine dinucleotide - reduced -> 2-Demethylmenaquinol 8 + Nicotinamide adenine dinucleotide  (cytoplasm)
   Genes: Noviherbaspirillum_massiliense_JC206.RAST.CDS.1654

16. Nitrate reductase (Ubiquinol-8), periplasmatic (NO3R1pp)
   2 proton [cytoplasm] + Nitrate [cytoplasm] + Ubiquinol-8 [cytoplasm] -> Water [cytoplasm] + 2 proton [periplasm] + Nitrite [cytoplasm] + Ubiquinone-8 [cytoplasm]

17. nitrite Reductase (NADH) (NTRIR2x), EC 1.7.1.15
   5 proton + 3 Nicotinamide adenine dinucleotide - reduced + Nitrite -> 2 Water + 3 Nicotinamide adenine dinucleotide + Ammonium  (cytoplasm)
   Genes: Noviherbaspirillum_massiliense_JC206.RAST.CDS.1167 or unknown genes and (Noviherbaspirillum_massiliense_JC206.RAST.CDS.3799 or Noviherbaspirillum_massiliense_JC206.RAST.CDS.3798))

18. Nitrite reductase (NADP) (NTRIR2y), EC 1.7.1.4
   5 proton + 3 Nicotinamide adenine dinucleotide phosphate - reduced + Nitrite -> 2 Water + 3 Nicotinamide adenine dinucleotide phosphate + Ammonium  (cytoplasm)
   Genes: Noviherbaspirillum_massiliense_JC206.RAST.CDS.1167

19. cytochrome oxidase bd (menaquinol-8: 2 protons), periplasmatic (CYTBD2pp)
   2 proton [cytoplasm] + Menaquinol 8 [cytoplasm] + 0.5 O2 [cytoplasm] -> Water [cytoplasm] + 2 proton [periplasm] + Menaquinone 8 [cytoplasm]

20. NADH dehydrogenase (menaquinone-8 & 0 protons) (NADH10), EC 1.6.5.3
   proton + Menaquinone 8 + Nicotinamide adenine dinucleotide - reduced -> Menaquinol 8 + Nicotinamide adenine dinucleotide  (cytoplasm)
   Genes: Noviherbaspirillum_massiliense_JC206.RAST.CDS.1654

21. Nitrate reductase (Menaquinol-8), periplasmatic (NO3R2pp)
   2 proton [cytoplasm] + Menaquinol 8 [cytoplasm] + Nitrate [cytoplasm] -> Water [cytoplasm] + 2 proton [periplasm] + Menaquinone 8 [cytoplasm] + Nitrite [cytoplasm]